Organism: Sorghum bicolor
Source: SorghumCyc 1.0.1 (computationally predicted pathway/genome database)

Reactions in order:
1. D-xylose => D-xylulose (EC 5.3.1.5)
   enzyme: cell envelope integrity inner membrane protein TolA, putative, encoded by Sb03g026330.1 (SB03G026330.1), Sb03g026340.1 (SB03G026340.1), Sb01g012930.1 (SB01G012930.1), Sb01g012950.1 (SB01G012950.1), Sb01g021180.1 (SB01G021180.1), Sb09g030540.1 (SB09G030540.1), Sb08g022220.1 (SB08G022220.1)
   enzyme: xylose isomerase, putative, expressed, encoded by Sb02g042340.1 (SB02G042340.1), Sb02g042340.2 (SB02G042340.2)
   enzyme: xylose isomerase, encoded by Sb10g028060.1 (SB10G028060.1), Sb10g027600.1 (SB10G027600.1), Sb10g022300.1 (SB10G022300.1), Sb10g012220.1 (SB10G012220.1), Sb09g018180.2 (SB09G018180.2), Sb09g018180.1 (SB09G018180.1), Sb09g018160.1 (SB09G018160.1), Sb08g007650.1 (SB08G007650.1), Sb08g007610.1 (SB08G007610.1), Sb08g007586.1 (SB08G007586.1), Sb08g007570.1 (SB08G007570.1), Sb08g005500.1 (SB08G005500.1), Sb06g022510.1 (SB06G022510.1), Sb06g022500.1 (SB06G022500.1), Sb06g022490.1 (SB06G022490.1), Sb06g022470.1 (SB06G022470.1), Sb06g022460.1 (SB06G022460.1), Sb06g022450.1 (SB06G022450.1), Sb06g022420.1 (SB06G022420.1), Sb06g022410.1 (SB06G022410.1), Sb06g022385.1 (SB06G022385.1), Sb06g019880.1 (SB06G019880.1), Sb06g019860.1 (SB06G019860.1), Sb06g019850.1 (SB06G019850.1), Sb06g019840.1 (SB06G019840.1), Sb06g019830.1 (SB06G019830.1), Sb03g042690.1 (SB03G042690.1), Sb03g037780.1 (SB03G037780.1), Sb03g029560.1 (SB03G029560.1), Sb03g008350.2 (SB03G008350.2), Sb03g008350.1 (SB03G008350.1), Sb02g041550.1 (SB02G041550.1), Sb02g029640.4 (SB02G029640.4), Sb02g029640.3 (SB02G029640.3), Sb02g029640.2 (SB02G029640.2), Sb02g029640.1 (SB02G029640.1), Sb02g029620.1 (SB02G029620.1), Sb02g028400.1 (SB02G028400.1), Sb01g043030.1 (SB01G043030.1), Sb01g013360.1 (SB01G013360.1), Sb01g010840.2 (SB01G010840.2), Sb01g010840.1 (SB01G010840.1), Sb01g010830.1 (SB01G010830.1), Sb01g010825.1 (SB01G010825.1)
   enzyme: anther-specific proline-rich protein APG, putative, expressed, encoded by Sb01g012920.1 (SB01G012920.1)
2. D-xylulose + ATP => D-xylulose-5-phosphate + ADP (EC 2.7.1.17)
   enzyme: xylulokinase, encoded by Sb08g022800.1 (SB08G022800.1), Sb06g030210.1 (SB06G030210.1), Sb02g040810.1 (SB02G040810.1), Sb02g009787.1 (SB02G009787.1), Sb02g009780.1 (SB02G009780.1)

Genes (59): Sb03g026330.1, Sb03g026340.1, Sb02g042340.1, Sb02g042340.2, Sb10g028060.1, Sb10g027600.1, Sb10g022300.1, Sb10g012220.1, Sb09g018180.2, Sb09g018180.1, Sb09g018160.1, Sb08g007650.1, Sb08g007610.1, Sb08g007586.1, Sb08g007570.1, Sb08g005500.1, Sb06g022510.1, Sb06g022500.1, Sb06g022490.1, Sb06g022470.1, Sb06g022460.1, Sb06g022450.1, Sb06g022420.1, Sb06g022410.1, Sb06g022385.1, Sb06g019880.1, Sb06g019860.1, Sb06g019850.1, Sb06g019840.1, Sb06g019830.1, Sb01g012920.1, Sb01g012930.1, Sb01g012950.1, Sb03g042690.1, Sb03g037780.1, Sb03g029560.1, Sb03g008350.2, Sb03g008350.1, Sb02g041550.1, Sb02g029640.4, Sb02g029640.3, Sb02g029640.2, Sb02g029640.1, Sb02g029620.1, Sb02g028400.1, Sb01g043030.1, Sb01g021180.1, Sb01g013360.1, Sb01g010840.2, Sb01g010840.1, Sb01g010830.1, Sb01g010825.1, Sb09g030540.1, Sb08g022220.1, Sb08g022800.1, Sb06g030210.1, Sb02g040810.1, Sb02g009787.1, Sb02g009780.1

Pathway name: xylose degradation

Identifier: XYLCAT-PWY
Synonyms: xylose catabolism
Pathway class: xylose degradation
Linked pathways: D-xylulose-5-phosphate -> pentose phosphate pathway (non-oxidative branch)
Expected taxonomic range: Fungi; Bacteria
Evidence: computational
